Inorganic Ion Transport and Metabolism in Verrucomicrobia bacterium IMCC26134
Subsystem of KBase model GCF_000972765.1, a genome-scale metabolic model of Verrucomicrobia bacterium IMCC26134. It holds 7 reactions and 11 genes.
The model file names no subsystems; reactions are grouped by the subsystem or pathway that their identifiers have in BiGG, VMH, KEGG or MetaCyc, so a group may be only a fragment of its pathway.

1. Cadmium-translocating P-type ATPase, EC 3.6.3.3, 3.6.3.46, 3.A.3.-.-
   H2O [cytosol] + ATP [cytosol] + Cd2+ [cytosol] → ADP [cytosol] + Phosphate [cytosol] + H+ [cytosol] + Cd2+ [extracellular space]
   Genes: IMCC26134_RS07235

2. iron (II) transport via ABC system
   H2O [cytosol] + ATP [cytosol] + Fe2+ [extracellular space] → ADP [cytosol] + Phosphate [cytosol] + H+ [cytosol] + Fe2+ [cytosol]
   Genes: IMCC26134_RS14280 and IMCC26134_RS04275

3. phosphate-transporting ATPase, EC 3.6.3.27, 3.A.1.7.-, 7.3.2.1
   H2O [cytosol] + ATP [cytosol] + Phosphate [extracellular space] ⇌ ADP [cytosol] + 2 Phosphate [cytosol] + H+ [cytosol]
   Genes: IMCC26134_RS06250 and IMCC26134_RS06245 and IMCC26134_RS06255 and IMCC26134_RS06240

4. sulfate-transporting ATPase, EC 3.6.3.25
   H2O [cytosol] + ATP [cytosol] + Sulfate [extracellular space] → ADP [cytosol] + Phosphate [cytosol] + Sulfate [cytosol] + H+ [cytosol]
   Genes: IMCC26134_RS02470 and IMCC26134_RS08765 and IMCC26134_RS02465 and IMCC26134_RS02460

5. ATP phosphohydrolase (ferric-ion-transporting), EC 3.6.3.30, 7.2.2.e
   H2O [cytosol] + ATP [cytosol] + fe3 [extracellular space] → ADP [cytosol] + Phosphate [cytosol] + H+ [cytosol] + fe3 [cytosol]

6. Mercury (Hg+2) ABC transporter
   H2O [cytosol] + ATP [cytosol] + Hg2+ [cytosol] → ADP [cytosol] + Phosphate [cytosol] + H+ [cytosol] + Hg2+ [extracellular space]
   Genes: IMCC26134_RS07235

7. thiosulfate transport via ABC system, EC 3.6.3.25, 7.3.2.d
   H2O [cytosol] + ATP [cytosol] + H2S2O3 [extracellular space] → ADP [cytosol] + Phosphate [cytosol] + H+ [cytosol] + H2S2O3 [cytosol]
   Genes: IMCC26134_RS08765 or IMCC26134_RS02470